UDP-alpha-D-glucuronate biosynthesis in Arthrobacter psychrolactophilus

Class: Nucleotide-sugar biosynthesis. Proteins placed by automatic annotation (unreviewed entries).

Sub-pathway: UDP-alpha-D-glucuronate from UDP-alpha-D-glucose
Step 1 of 1: UDP-glucose 6-dehydrogenase (EC 1.1.1.22). Genes: CVS30_11645 (A0A2V5IQ79), CVS30_14440 (A0A2V5JJU4)
  UDP-alpha-D-glucose + 2 NAD(+) + H2O = UDP-alpha-D-glucuronate + 2 NADH + 3 H(+) [RHEA:23596]
